EMBL GEMs Caloramator quimbayensis USBA 833: Energy Metabolism
Organism: Caloramator quimbayensis USBA 833
7 reactions and 19 genes.
The model file names no subsystems; reactions are grouped by the subsystem or pathway that their identifiers have in BiGG, VMH, KEGG or MetaCyc, so a group may be only a fragment of its pathway.

1. Quinon:iron(III) oxidoreductase
   2 Fe3+ [extracellular space] + Ubiquinol [cytosol] → 2 Fe2+ [extracellular space] + 2 H+ [extracellular space] + Ubiquinone [cytosol]

2. NADH dehydrogenase
   3 H+ [cytosol] + NADH [cytosol] + Ubiquinone [cytosol] → NAD+ [cytosol] + 2 H+ [extracellular space] + Ubiquinol [cytosol]
   Genes: WP_078695892.1 or WP_078697064.1 or WP_078697067.1

3. Ferredoxin NADH linked hydrogenase
   3 H+ + NADH + Ferredoxin (reduced form 4:2) → 2 H2 + NAD+ + Ferredoxin (oxidized form 4:2)  (cytosol)
   Genes: (WP_078695730.1 and WP_078697135.1 and WP_078697204.1) or (WP_078696030.1 and WP_078696032.1 and WP_078696033.1) or (WP_078696044.1 and WP_078697515.1 and WP_078697516.1 and WP_078697517.1 and WP_078697527.1)

4. Ferredoxin NADPH linked hydrogenase
   2 H2 + NADP+ + Ferredoxin (oxidized form 4:2) ⇌ 3 H+ + NADPH + Ferredoxin (reduced form 4:2)  (cytosol)
   Genes: (WP_078696030.1 and WP_078696032.1 and WP_078696033.1) or (WP_078696044.1 and WP_078697515.1 and WP_078697516.1 and WP_078697517.1 and WP_078697527.1)

5. NAD:FAD oxidoreductase
   FADH2 + 2 NAD+ + Ferredoxin (reduced form 4:2) ⇌ FAD + 2 NADH + Ferredoxin (oxidized form 4:2)  (cytosol)
   Genes: WP_078696903.1 and WP_078696904.1

6. Rubredoxin oxidoreductase
   NADH + 2 Rubredoxin oxidized → H+ + NAD+ + 2 Rubredoxin reduced  (cytosol)
   Genes: (WP_078695554.1 and WP_078696117.1) or (WP_078695609.1 and WP_078696117.1)

7. Rubredoxin oxygen reductase
   4 H+ + O2 + 4 Rubredoxin reduced → 2 H2O + 4 Rubredoxin oxidized  (cytosol)

Genes: WP_078695730.1, WP_078697135.1, WP_078697204.1, WP_078696030.1, WP_078696032.1, WP_078696033.1, WP_078696044.1, WP_078697515.1, WP_078697516.1, WP_078697517.1, WP_078697527.1, WP_078696903.1, WP_078696904.1, WP_078695892.1, WP_078697064.1, WP_078697067.1, WP_078695554.1, WP_078696117.1, WP_078695609.1